Acetyl-CoA biosynthesis in Jeotgalibacillus soli

Class: Metabolic intermediate biosynthesis. Proteins placed by automatic annotation (unreviewed entries).

Sub-pathway: acetyl-CoA from acetate
Step 1 of 2: acetate kinase (EC 2.7.2.1). Genes: ackA (KP78_36710, A0A0C2V485)
  acetate + ATP = acetyl phosphate + ADP [RHEA:11352]
